RNA processing > pre-mRNA splicing > U2-type-intron-specific major spliceosome > U2 small nuclear ribonucleoprotein particle (snRNP) > splicing factor 3B complex > component SF3B5
Aquilegia oxysepala, MapMan bin assignment (PLAZA 5.0)

Identifier: 16.2.1.2.4.5
Parent bin: RNA processing > pre-mRNA splicing > U2-type-intron-specific major spliceosome > U2 small nuclear ribonucleoprotein particle (snRNP) > splicing factor 3B complex

Genes assigned to this bin (1):
- Aqoxy1G01024
